One subsystem of AGORA2 Brachyspira aalborgi PC3053II, a genome-scale metabolic model of Brachyspira aalborgi PC3053II, version 2.01: 4 reactions and 5 genes.

reaction | equation | compartment | EC | gene rule | PMID
acyl-CoA dehydrogenase (butanoyl-CoA) | crotonoyl-CoA(4-) + H+ + NADH <-> Butanoyl-CoA + NAD+ | cytosol | 1.3.8.1 | Brachyspira_aalborgi_PC3053II__.RAST.CDS.2484 | -
butyrate---acetoacetate CoA-transferase | Acetoacetate + Butanoyl-CoA <-> Acetoacetyl-CoA + Butyrate | cytosol | 2.8.3.9 | Brachyspira_aalborgi_PC3053II__.RAST.CDS.1317 or Brachyspira_aalborgi_PC3053II__.RAST.CDS.1316 | -
acetoacetyl-CoA reductase reversible | Acetoacetyl-CoA + H+ + NADPH -> (S)-3-hydroxybutanoyl-CoA(4-) + NADP+ | cytosol | - | Brachyspira_aalborgi_PC3053II__.RAST.CDS.950 | -
(R)-3-Hydroxybutanoate:NAD+ oxidoreductase | (R)-3-hydroxybutyrate + NAD+ <-> Acetoacetate + H+ + NADH | cytosol | 1.1.1.30 | Brachyspira_aalborgi_PC3053II__.RAST.CDS.947 | -

Subsystem: Butanoate metabolism